EMBL GEMs Treponema saccharophilum DSM 2985: Anaplerotic Reactions
Organism: Treponema saccharophilum DSM 2985
5 reactions and 5 genes.
The model file names no subsystems; reactions are grouped by the subsystem or pathway that their identifiers have in BiGG, VMH, KEGG or MetaCyc, so a group may be only a fragment of its pathway.

1. Malic enzyme (NAD), EC 1.1.1.39
   L-Malate + Nicotinamide adenine dinucleotide → CO2 + Nicotinamide adenine dinucleotide - reduced + Pyruvate  (cytosol)
   Genes: WP_002706612.1

2. Malic enzyme (NADP), EC 1.1.1.40
   L-Malate + Nicotinamide adenine dinucleotide phosphate → CO2 + Nicotinamide adenine dinucleotide phosphate - reduced + Pyruvate  (cytosol)
   Genes: WP_002706612.1

3. Inorganic diphosphatase, EC 3.6.1.1
   H2O + Diphosphate → H+ + 2 Phosphate  (cytosol)
   Genes: WP_002704916.1 or WP_002706059.1 or WP_040843235.1

4. Inorganic triphosphatase, EC 3.6.1.25
   H2O + Inorganic triphosphate → H+ + Phosphate + Diphosphate  (cytosol)
   Genes: WP_002704916.1 or WP_002706059.1 or WP_040843235.1

5. Phosphoenolpyruvate carboxykinase, EC 4.1.1.49
   ATP + Oxaloacetate → ADP + CO2 + Phosphoenolpyruvate  (cytosol)
   Genes: WP_002702074.1

Genes: WP_002706612.1, WP_002704916.1, WP_002706059.1, WP_040843235.1, WP_002702074.1